Peptidoglycan biosynthesis in unclassified Rhodospirillales (metagenomic species pangenome msp_0695)
Subsystem of Gut microbiome atlas model msp_0695, a genome-scale metabolic model of unclassified Rhodospirillales (metagenomic species pangenome msp_0695). It holds 7 reactions.
The model file names no subsystems; reactions are grouped by the subsystem or pathway that their identifiers have in BiGG, VMH, KEGG or MetaCyc, so a group may be only a fragment of its pathway.

- ATP + Ala-Ala + UDP-N-acetylmuramoyl-L-alanyl-D-glutamyl-L-lysine -> ADP + Phosphate + H+ + UDP-N-acetylmuramoyl-L-alanyl-D-glutamyl-L-lysyl-D-alanyl-D-alanine in the cytosol. UDP-N-acetylmuramoyl-L-alanyl-D-glutamyl-L-lysine:alanyl-D-alanine (EC 6.3.2.10), no gene assigned.
- H2O + Bactoprenyl diphosphate -> Phosphate + H+ + Undecaprenylphosphate in the cytosol. Undecaprenyl-diphosphate phosphohydrolase (EC 3.6.1.27), no gene assigned.
- Undecaprenylphosphate + UDPMurAc(oyl-L-Ala-D-gamma-Glu-L-Lys-D-Ala-D-Ala) <-> UMP + MurAc(oyl-L-Ala-D-gamma-Glu-L-Lys-D-Ala-D-Ala)-diphospho- undecaprenol in the cytosol. UDPMurAc(oyl-L-Ala-D-gamma-Glu-L-Lys-D-Ala-D-Ala):undecaprenyl- (EC 2.7.8.13), no gene assigned.
- Undecaprenylphosphate + UDP-N-acetylmuramoyl-L-alanyl-D-glutamyl-6-carboxy-L-lysyl-D-alanyl- D-alanine <-> UMP + Undecaprenyl-diphospho-N-acetylmuramoyl-L-alanyl-D-glutamyl-meso-2-6-diaminopimeloyl-D-alanyl-D-alanine in the cytosol. UDPMurAc(oyl-L-Ala-D-gamma-Glu-L-Lys-D-Ala-D-Ala):undecaprenyl- (EC 2.7.8.13), no gene assigned.
- UDP-N-acetylglucosamine + Undecaprenyl-diphospho-N-acetylmuramoyl-L-alanyl-D-glutamyl-meso-2-6-diaminopimeloyl-D-alanyl-D-alanine <-> UDP + Undecaprenyl-diphospho-N-acetylmuramoyl--N-acetylglucosamine-L-ala-D-glu-meso-2-6-diaminopimeloyl-D-ala-D-ala in the cytosol. UDP-N-acetylglucosamine-N-acetylmuramyl-(pentapeptide)pyrophosphoryl-undecaprenol N-acetylglucosamine transferase (EC 2.4.1.227), no gene assigned.
- UDP-N-acetylglucosamine + MurAc(oyl-L-Ala-D-gamma-Glu-L-Lys-D-Ala-D-Ala)-diphospho- undecaprenol <-> UDP + Undecaprenyl-diphospho-N-acetylmuramoyl-(N-acetylglucosamine)-L-alanyl-gamma-D-glutamyl-L-lysyl-D-alanyl-D-alanine in the cytosol. UDP-N-acetylglucosamine-N-acetylmuramyl-(pentapeptide)pyrophosphoryl-undecaprenol N-acetylglucosamine transferase (EC 2.4.1.227), no gene assigned.
- ATP + NH3 + Undecaprenyl-diphospho-N-acetylmuramoyl-(N-acetylglucosamine)-L-alanyl-gamma-D-glutamyl-L-lysyl-D-alanyl-D-alanine -> ADP + Phosphate + H+ + Undecaprenyl-diphospho-N-acetylmuramoyl-(N-acetylglucosamine)-L-alanyl-D-isoglutaminyl-L-lysyl-D-alanyl-D-alanine in the cytosol. Undecaprenyl-diphospho-N-acetylmuramoyl-(N-acetylglucosamine)- (EC 6.3.1.2), no gene assigned.